Organism: Streptomyces atratus. Proteins placed by automatic annotation (unreviewed entries).

Sub-pathway: iminoaspartate from L-aspartate (oxidase route)
Step 1 of 1: L-aspartate oxidase (EC 1.4.3.16). Genes: SAMN02787144_101437 (A0A1K2DHZ2)
  L-aspartate + O2 = iminosuccinate + H2O2 [RHEA:25876]

Sub-pathway: nicotinate D-ribonucleotide from nicotinate
Step 1 of 1: nicotinate phosphoribosyltransferase (EC 6.3.4.21). Genes: SAMN02787144_1002475 (A0A1K1WI95), SAMN02787144_1004320 (A0A1K1YIH3)
  5-phospho-alpha-D-ribose 1-diphosphate + nicotinate + ATP + H2O = nicotinate beta-D-ribonucleotide + ADP + phosphate + diphosphate [RHEA:36163]

Sub-pathway: quinolinate from L-kynurenine
Step 2 of 3: kynureninase (EC 3.7.1.3). Genes: kynU (SAMN02787144_1019127, A0A1K2EIY6)
  L-kynurenine + H2O = anthranilate + L-alanine + H(+) [RHEA:16813]
  3-hydroxy-L-kynurenine + H2O = 3-hydroxyanthranilate + L-alanine + H(+) [RHEA:25143]
Step 3 of 3: 3-hydroxyanthranilate 3,4-dioxygenase (EC 1.13.11.6). Genes: nbaC (SAMN02787144_1003119, A0A1K1X4P0)
  3-hydroxyanthranilate + O2 = (2Z,4Z)-2-amino-3-carboxymuconate 6-semialdehyde [RHEA:17953]

Sub-pathway: quinolinate from iminoaspartate
Step 1 of 1: quinolinate synthase (EC 2.5.1.72). Genes: nadA (SAMN02787144_1001379, A0A1K1U4Y8)
  iminosuccinate + dihydroxyacetone phosphate = quinolinate + phosphate + 2 H2O + H(+) [RHEA:25888]

Sub-pathway: nicotinate D-ribonucleotide from quinolinate
Step 1 of 1: nicotinate-nucleotide diphosphorylase (carboxylating) (EC 2.4.2.19). Genes: SAMN02787144_101436 (A0A1K2DHX7)
  nicotinate beta-D-ribonucleotide + CO2 + diphosphate = quinolinate + 5-phospho-alpha-D-ribose 1-diphosphate + 2 H(+) [RHEA:12733]

Sub-pathway: deamido-NAD(+) from nicotinate D-ribonucleotide
Step 1 of 1: nicotinate-nucleotide adenylyltransferase (EC 2.7.7.18). Genes: nadD (SAMN02787144_1001758, A0A1K1UUT2)
  nicotinate beta-D-ribonucleotide + ATP + H(+) = deamido-NAD(+) + diphosphate [RHEA:22860]

Sub-pathway: NAD(+) from deamido-NAD(+) (L-Gln route)
Step 1 of 1: NAD(+) synthase (glutamine-hydrolyzing) (EC 6.3.5.1). Genes: nadE (SAMN02787144_1001457, A0A1K1U9C3)
  deamido-NAD(+) + L-glutamine + ATP + H2O = L-glutamate + AMP + diphosphate + NAD(+) + H(+) [RHEA:24384]

Pathway: NAD(+) biosynthesis (cofactor biosynthesis) in Streptomyces atratus.
